Pathway: Pinene, camphor and geraniol degradation - Brevibacillus laterosporus
KEGG pathway blr00907
Organism: Brevibacillus laterosporus (Prokaryotes > Bacteria > Bacilli > Brevibacillus)
The steps and any description are KEGG's general ones. This genome's genes are matched to them by orthology.
Class: Metabolism > Metabolism of terpenoids and polyketides

[Reactions]
* 3-Hydroxy-3-(4-methylpent-3-en-1-yl)glutaryl-CoA => 7-Methyl-3-oxo-6-octenoyl-CoA. 3-Hydroxy-3-(4-methylpent-3-en-1-yl)glutaryl-CoA <=> 7-Methyl-3-oxo-6-octenoyl-CoA + Acetate (R08090, EC 4.1.3.4). Catalysed by hydroxymethylglutaryl-CoA lyase: yngG (BRLA_c035090).
* 7-Methyl-3-oxo-6-octenoyl-CoA => 5-Methylhex-4-enoyl-CoA. 7-Methyl-3-oxo-6-octenoyl-CoA + CoA <=> 5-Methylhex-4-enoyl-CoA + Acetyl-CoA (R08091, EC 2.3.1.16). Catalysed by acetyl-CoA acyltransferase: BRLA_c042020.
* 5-Methyl-3-oxo-4-hexenoyl-CoA => 3-Methylcrotonyl-CoA. 5-Methyl-3-oxo-4-hexenoyl-CoA + CoA <=> 3-Methylcrotonyl-CoA + Acetyl-CoA (R08095, EC 2.3.1.16). Catalysed by acetyl-CoA acyltransferase: BRLA_c042020.
